A KEGG organism pathway
Organism: Streptomyces vinaceus (Prokaryotes > Bacteria > Actinomycetota > Streptomyces)
Derived from the reference map by orthology, which does not show that the pathway is active here.

Reactions:
Decaprenol phosphate + UDP-N-acetyl-D-glucosamine => GlcNAc-pyrophosphoryldecaprenol. UDP-N-acetyl-D-glucosamine + Decaprenol phosphate <=> UMP + GlcNAc-pyrophosphoryldecaprenol (R12075, EC 2.7.8.35). Catalysed by UDP-GlcNAc:undecaprenyl-phosphate/decaprenyl-phosphate GlcNAc-1-phosphate transferase: CP980_10680.

Other genes on the map:
CP980_13710: DUF2029 domain-containing protein [K16647; EC 2.4.2.47]

The pathway described above: Arabinogalactan biosynthesis - Mycobacterium - Streptomyces vinaceus
KEGG pathway svn00572
Class: Metabolism > Glycan biosynthesis and metabolism

Just like lipoarabinomannan (map00571), arabinogalactan (AG) is a major heteropolysaccharide found on the mycobacterium cell wall. AG consists of a linear galactan chain of galactofuranosyl (Galf) residues covalently connected to peptidoglycan (PG), with branches of three similar arabinan chains comprising arabinofuranosyl (Araf) residues. The non-reducing ends of arabinans are often covalently attached to the long fatty acids of mycolic acids. Thus, the covalently linked network of PG and mycolylated AG, termed the mycolyl-arabinogalactan-peptidoglycan (mAGP) complex, forms an exceptionally robust cell wall and provides a permeability barrier to antibiotics.
